A KEGG organism pathway
Organism: Streptomyces fodineus (Prokaryotes > Bacteria > Actinomycetota > Streptomyces)
Genes are placed on KEGG's reference pathway by orthology. The organism may not use every step.

[Reactions]
Dimethylallyl diphosphate + Isopentenyl diphosphate <=> Diphosphate + Geranyl diphosphate (R01658, EC 2.5.1.1). Catalysed by geranylgeranyl diphosphate synthase, type I: BFF78_00625, BFF78_06425, BFF78_14735, BFF78_39185.
Geranyl diphosphate + Isopentenyl diphosphate <=> Diphosphate + trans,trans-Farnesyl diphosphate (R02003, EC 2.5.1.10). Catalysed by geranylgeranyl diphosphate synthase, type I: BFF78_00625, BFF78_06425, BFF78_14735, BFF78_39185.
trans,trans-Farnesyl diphosphate + Isopentenyl diphosphate <=> Diphosphate + Geranylgeranyl diphosphate (R02061, EC 2.5.1.29). Catalysed by geranylgeranyl diphosphate synthase, type I: BFF78_00625, BFF78_06425, BFF78_14735, BFF78_39185.
L-Tyrosine => (2S)-3-(4-Hydroxyphenyl)-2-isocyanopropanoate. L-Tyrosine + D-Ribulose 5-phosphate <=> (2S)-3-(4-Hydroxyphenyl)-2-isocyanopropanoate + Hydroxyacetone + Formaldehyde + Orthophosphate + H2O (R12150, EC 4.1.99.24). Catalysed by L-tyrosine isonitrile synthase: BFF78_37575.

The pathway described above: Biosynthesis of various other secondary metabolites - Streptomyces fodineus
KEGG pathway spun00997
Class: Metabolism > Biosynthesis of other secondary metabolites
